One subsystem of AGORA2 Mitsuokella multacida DSM 20544, a genome-scale metabolic model of Mitsuokella multacida DSM 20544, version 2.01: 6 reactions and 7 genes.
Reactions are grouped by the subsystem they have in other AGORA2 strains.

1. Pyridoxine biosynthesis glutamine amidotransferase, EC 2.4.2.-
   Glyceraldehyde 3-phosphate + L-glutamine + D-ribulose 5-phosphate(2-) → L-glutamate + 3 H2O + H+ + phosphate + Pyridoxal 5-phosphate  (cytoplasm)
   Genes: 500635.8.peg.386 and 500635.8.peg.387

2. O-Phospho-4-hydroxy-L-threonine:2-oxoglutarate aminotransferase, EC 2.6.1.52
   L-glutamate + 2-Oxo-3-hydroxy-4-phosphobutanoate ⇌ 2-Oxoglutarate + O-Phospho-4-hydroxy-L-threonine  (cytoplasm)
   Genes: 500635.8.1532.peg

3. 4-Hydroxy-L-threonine synthase, EC 4.2.3.1
   H2O + O-Phospho-4-hydroxy-L-threonine → 4-Hydroxy-L-threonine + phosphate  (cytoplasm)
   Genes: 500635.8.peg.547 or 500635.8.peg.905

4. Pyridoxamine Kinase, EC 2.7.1.35
   ATP + Pyridoxamine → ADP + H+ + Pyridoxamine 5-phosphate  (cytoplasm)
   Genes: 500635.8.peg.1377

5. Pyridoxal Kinase, EC 2.7.1.35
   ATP + Pyridoxal → ADP + H+ + Pyridoxal 5-phosphate  (cytoplasm)
   Genes: 500635.8.1377_11.peg

6. Pyridoxine Kinase, EC 2.7.1.35
   ATP + Pyridoxine → ADP + H+ + Pyridoxine 5-phosphate  (cytoplasm)
   Genes: 500635.8.peg.1377

Genes: 500635.8.peg.547, 500635.8.peg.905, 500635.8.1532.peg, 500635.8.peg.386, 500635.8.peg.387, 500635.8.peg.1377, 500635.8.1377_11.peg

Subsystem: Vitamin B6 metabolism